A KEGG organism pathway
Organism: Paraburkholderia pallida (Prokaryotes > Bacteria > Betaproteobacteria > Paraburkholderia)
The steps and any description are KEGG's general ones. This genome's genes are matched to them by orthology.

## Reactions
- 1-Acyl-sn-glycerol 3-phosphate => Phosphatidate. Phosphatidate + CoA <=> 1-Acyl-sn-glycerol 3-phosphate + Acyl-CoA (R02241, EC 2.3.1.51). Catalysed by 1-acyl-sn-glycerol-3-phosphate acyltransferase: E1956_15135, E1956_05625.
- 1-Acylglycerol => Glycerol. 1-Acylglycerol + H2O <=> Glycerol + Fatty acid (R01351, EC 3.1.1.23). Catalysed by acylglycerol lipase: E1956_07475.
- Glycerol => sn-Glycerol 3-phosphate. ATP + Glycerol <=> ADP + sn-Glycerol 3-phosphate (R00847, EC 2.7.1.30). Catalysed by glycerol kinase: glpK (E1956_41600).
- Acyl phosphate + sn-Glycerol 3-phosphate => 1-Acyl-sn-glycerol 3-phosphate. Acyl phosphate + sn-Glycerol 3-phosphate <=> 1-Acyl-sn-glycerol 3-phosphate + Orthophosphate (R12241, EC 2.3.1.275). Catalysed by acyl phosphate:glycerol-3-phosphate acyltransferase: plsY (E1956_00120).
- 1,2-Diacyl-sn-glycerol => Phosphatidate. ATP + 1,2-Diacyl-sn-glycerol <=> ADP + Phosphatidate (R02240, EC 2.7.1.107). Catalysed by diacylglycerol kinase (ATP): E1956_13370.
- 1,2-Diacyl-sn-glycerol => 1,2-Diacyl-3-alpha-D-glucosyl-sn-glycerol. UDP-glucose + 1,2-Diacyl-sn-glycerol <=> UDP + 1,2-Diacyl-3-alpha-D-glucosyl-sn-glycerol (R10850, EC 2.4.1.337). Catalysed by 1,2-diacylglycerol 3-alpha-glucosyltransferase/glucuronosyltransferase: E1956_13365.
- D-Glyceraldehyde <=> D-Glycerate. D-Glyceraldehyde + NAD+ + H2O <=> D-Glycerate + NADH + H+ (R01752, EC 1.2.1.3). Catalysed by aldehyde dehydrogenase (NAD+): E1956_14330, E1956_16095, E1956_24285, E1956_34455, E1956_35970, E1956_40910, E1956_42920, E1956_11100, E1956_16130.
- D-Glycerate => 2-Phospho-D-glycerate. D-Glycerate + ATP <=> 2-Phospho-D-glycerate + ADP (R08572, EC 2.7.1.165). Catalysed by glycerate 2-kinase: E1956_10310.
- Glycerol <=> D-Glyceraldehyde. Glycerol + NADP+ <=> D-Glyceraldehyde + NADPH + H+ (R01041, EC 1.1.1.2). Catalysed by alcohol dehydrogenase (NADP+): E1956_22900.
- Acyl-[acyl-carrier protein] => Acyl phosphate. Acyl-[acyl-carrier protein] + Orthophosphate <=> Acyl phosphate + Acyl-carrier protein (R12240, EC 2.3.1.274). Catalysed by phosphate acyltransferase: plsX (E1956_07865).

## Compounds on the reference map, across all species
UDP-glucose; Acyl-CoA; sn-Glycerol 3-phosphate; D-Glucose 1-phosphate; Glycerone phosphate; Glycerol; Fatty acid; Acyl-[acyl-carrier protein]; Glycerone; 3-Phospho-D-glycerate; D-Glycerate; Phosphatidate; Triacylglycerol; D-Glyceraldehyde; 2-Phospho-D-glycerate; 1,2-Diacyl-sn-glycerol; 1-Acyl-sn-glycerol 3-phosphate; 3-Hydroxypropanal; 1-Acylglycerol; Acyl phosphate; Propane-1,3-diol; 1,2-Diacyl-3-beta-D-galactosyl-sn-glycerol; 3-D-Glucosyl-1,2-diacylglycerol; 2-Acyl-3-O-(beta-D-galactosyl)-sn-glycerol; 1,2-Diacyl-3-[3-(alpha-D-N-acetylneuraminyl)-beta-D-galactosyl]-sn-glycerol; 3-beta-D-Galactosyl-sn-glycerol; Digalactosyl-diacylglycerol; Acyl1-monogalactosyl-diacylglycerol; Diglucosyldiacylglycerol; Glycerophosphoglycoglycerolipid; Lipoteichoic acid; 1,2-Diacyl-3-alpha-D-glucosyl-sn-glycerol; alpha-Kojibiosyldiacylglycerol; UDP-6-sulfoquinovose; Sulfoquinovosyldiacylglycerol; Glycerophosphoglycoglycerolipid; Lipoteichoic acid; 1,2-Diacyl-3-O-[beta-D-galactosyl-(1->6)-beta-D-galactosyl]-sn-glycerol

Name of this pathway: Glycerolipid metabolism - Paraburkholderia pallida
KEGG pathway ppai00561
Class: Metabolism > Lipid metabolism

## Related pathways
- Glycolysis / Gluconeogenesis; Fatty acid degradation; Glycerophospholipid metabolism
